Gut microbiome atlas model msp_0549: Fatty acid elongation
Organism: unclassified Prevotella (metagenomic species pangenome msp_0549)
7 reactions.
The model file names no subsystems; reactions are grouped by the subsystem or pathway that their identifiers have in BiGG, VMH, KEGG or MetaCyc, so a group may be only a fragment of its pathway.

reaction | equation | compartment | EC | gene rule | PMID
rxn02911: (S)-3-Hydroxydodecanoyl-CoA hydro-lyase | (S)-3-Hydroxydodecanoyl-CoA <-> H2O + (2E)-Dodecenoyl-CoA | cytosol | 4.2.1.17, 4.2.1.74 | - | -
rxn03240: (S)-3-Hydroxyhexadecanoyl-CoA hydro-lyase | (S)-3-Hydroxyhexadecanoyl-CoA <-> H2O + (2E)-Hexadecenoyl-CoA | cytosol | 4.2.1.17, 4.2.1.74 | - | -
rxn03241: (S)-3-Hydroxytetradecanoyl-CoA hydro-lyase | (S)-3-Hydroxytetradecanoyl-CoA <-> H2O + (2E)-Tetradecenoyl-CoA | cytosol | 4.2.1.17, 4.2.1.74 | - | -
rxn03245: (S)-Hydroxydecanoyl-CoA hydro-lyase | (S)-Hydroxydecanoyl-CoA <-> H2O + (2E)-Decenoyl-CoA | cytosol | 4.2.1.17, 4.2.1.74 | - | -
rxn03247: (S)-Hydroxyoctanoyl-CoA hydro-lyase | (S)-Hydroxyoctanoyl-CoA <-> H2O + (2E)-Octenoyl-CoA | cytosol | 4.2.1.17, 4.2.1.74 | - | -
rxn03250: (S)-Hydroxyhexanoyl-CoA hydro-lyase | (S)-Hydroxyhexanoyl-CoA <-> H2O + (2E)-Hexenoyl-CoA | cytosol | 4.2.1.17, 4.2.1.74 | - | -
rxn06216: (3S)-3-Hydroxyacyl-CoA hydro-lyase | (S)-3-Hydroxyacyl-CoA <-> H2O + trans-2-Enoyl-CoA | cytosol | 4.2.1.17, 4.2.1.74 | - | -